Glyoxylate cycle in Streptomyces corchorusii

Class: Carbohydrate metabolism. Proteins placed by automatic annotation (unreviewed entries).

Sub-pathway: (S)-malate from isocitrate
Step 2 of 2: malate synthase (EC 2.3.3.9). Genes: AQJ11_04955 (A0A101QKD8)
  glyoxylate + acetyl-CoA + H2O = (S)-malate + CoA + H(+) [RHEA:18181]
